# Chromatin organisation > nucleosome remodeling > other chromatin remodeling activities > Rad54-like group > chromatin remodeling factor (RAD54)

Organism: Arabidopsis thaliana
Source: MapMan bin assignment (PLAZA 5.0)

Genes assigned to this bin (1):
- RAD54 (DNA repair/recombination protein)

Identifier: 12.4.8.1.1
Parent bin: Chromatin organisation > nucleosome remodeling > other chromatin remodeling activities > Rad54-like group
